Coenzyme metabolism > tetrahydrofolate metabolism > pterin biosynthesis > GTP-cyclohydrolase (GCH1)
Trifolium pratense, MapMan bin assignment (PLAZA 5.0)

Identifier: 7.5.2.1
Parent bin: Coenzyme metabolism > tetrahydrofolate metabolism > pterin biosynthesis

Genes assigned to this bin (5):
- TPR.G22229
- TPR.G29156
- TPR.G29158
- TPR.G29259
- TPR.G31568
